EMBL GEMs Chitinophaga niabensis DSM 24787: Membrane Lipid Metabolism
Organism: Chitinophaga niabensis DSM 24787
43 reactions and 21 genes.
The model file names no subsystems; reactions are grouped by the subsystem or pathway that their identifiers have in BiGG, VMH, KEGG or MetaCyc, so a group may be only a fragment of its pathway.

reaction | equation | compartment | EC | gene rule | PMID
ACACT5r: Acetyl-CoA C-acyltransferase (decanoyl-CoA) (r) | 3-Oxododecanoyl-CoA + CoA → Acetyl-CoA + Decanoyl-CoA (n-C10:0CoA) | cytosol | 2.3.1.9 | WP_074237184.1 or WP_074240584.1 or WP_074242374.1 | -
ACACT1r: Acetyl-CoA C-acetyltransferase | 2 Acetyl-CoA ⇌ Acetoacetyl-CoA + CoA | cytosol | 2.3.1.9 | WP_074237184.1 or WP_074240584.1 or WP_074242198.1 or WP_074242374.1 | -
HACD1: 3-hydroxyacyl-CoA dehydrogenase (acetoacetyl-CoA) | Acetoacetyl-CoA + H+ + NADH ⇌ (S)-3-Hydroxybutanoyl-CoA + NAD+ | cytosol | 1.1.1.35 | WP_074239699.1 | -
ECOAH1: 3-hydroxyacyl-CoA dehydratase (3-hydroxybutanoyl-CoA) | (S)-3-Hydroxybutanoyl-CoA ⇌ Crotonoyl-CoA + H2O | cytosol | 4.2.1.55 | WP_074239527.1 or WP_074241002.1 | -
ACOAD1f: Acyl-CoA dehydrogenase (butanoyl-CoA) | Butanoyl-CoA + FAD ⇌ Crotonoyl-CoA + FADH2 | cytosol | 1.3.99.3 | WP_074239514.1 | -
KAT1: 3-ketoacyl-CoA thiolase | Acetoacetyl-CoA + CoA → 2 Acetyl-CoA | cytosol | 2.3.1.9 | WP_074240584.1 | -
ACACT2r: Acetyl-CoA C-acyltransferase (butanoyl-CoA) (r) | Acetyl-CoA + Butanoyl-CoA ⇌ 3-Oxohexanoyl-CoA + CoA | cytosol | 2.3.1.9 | WP_074237184.1 or WP_074240584.1 or WP_074242374.1 | -
HACD2: 3-hydroxyacyl-CoA dehydrogenase (3-oxohexanoyl-CoA) | 3-Oxohexanoyl-CoA + H+ + NADH ⇌ (S)-3-Hydroxyhexanoyl-CoA + NAD+ | cytosol | 1.1.1.35 | WP_074239699.1 or WP_074242417.1 | -
ECOAH2: 3-hydroxyacyl-CoA dehydratase (3-hydroxyhexanoyl-CoA) | (S)-3-Hydroxyhexanoyl-CoA ⇌ H2O + Trans-Hex-2-enoyl-CoA | cytosol | 4.2.1.74 | WP_074239527.1 or WP_074241002.1 | -
ACOAD2f: Acyl-CoA dehydrogenase (hexanoyl-CoA) | FAD + Hexanoyl-CoA (n-C6:0CoA) ⇌ FADH2 + Trans-Hex-2-enoyl-CoA | cytosol | 1.3.99.3 | WP_074239514.1 | -
ACACT3r: Acetyl-CoA C-acyltransferase (hexanoyl-CoA) (r) | Acetyl-CoA + Hexanoyl-CoA (n-C6:0CoA) ⇌ 3-Oxooctanoyl-CoA + CoA | cytosol | 2.3.1.9 | WP_074237184.1 or WP_074240584.1 or WP_074242374.1 | -
HACD3: 3-hydroxyacyl-CoA dehydrogenase (3-oxooctanoyl-CoA) | 3-Oxooctanoyl-CoA + H+ + NADH ⇌ (S)-3-Hydroxyoctanoyl-CoA + NAD+ | cytosol | 1.1.1.35 | WP_074239699.1 or WP_074242417.1 | -
ECOAH3: 3-hydroxyacyl-CoA dehydratase (3-hydroxyoctanoyl-CoA) | (S)-3-Hydroxyoctanoyl-CoA ⇌ H2O + Trans-Oct-2-enoyl-CoA | cytosol | 4.2.1.74 | WP_074239527.1 or WP_074241002.1 | -
ACOAD3f: Acyl-CoA dehydrogenase (octanoyl-CoA) | FAD + Octanoyl-CoA (n-C8:0CoA) ⇌ FADH2 + Trans-Oct-2-enoyl-CoA | cytosol | 1.3.99.3 | WP_074239514.1 | -
ACACT4r: Acetyl-CoA C-acyltransferase (octanoyl-CoA) (r) | Acetyl-CoA + Octanoyl-CoA (n-C8:0CoA) ⇌ 3-Oxodecanoyl-CoA + CoA | cytosol | 2.3.1.9 | WP_074237184.1 or WP_074240584.1 or WP_074242374.1 | -
HACD4: 3-hydroxyacyl-CoA dehydrogenase (3-oxodecanoyl-CoA) | 3-Oxodecanoyl-CoA + H+ + NADH ⇌ (S)-3-Hydroxydecanoyl-CoA + NAD+ | cytosol | 1.1.1.35 | WP_074239699.1 or WP_074242417.1 | -
ECOAH4: 3-hydroxyacyl-CoA dehydratase (3-hydroxydecanoyl-CoA) | (S)-3-Hydroxydecanoyl-CoA ⇌ Trans-Dec-2-enoyl-CoA + H2O | cytosol | 4.2.1.74 | WP_074239527.1 or WP_074241002.1 | -
ACOAD4f: Acyl-CoA dehydrogenase (decanoyl-CoA) | Decanoyl-CoA (n-C10:0CoA) + FAD ⇌ Trans-Dec-2-enoyl-CoA + FADH2 | cytosol | 1.3.99.3 | WP_074239514.1 | -
ACACT6r: Acetyl-CoA C-acyltransferase (dodecanoyl-CoA) (r) | Acetyl-CoA + Dodecanoyl-CoA (n-C12:0CoA) ⇌ 3-Oxotetradecanoyl-CoA + CoA | cytosol | 2.3.1.9 | WP_074237184.1 or WP_074240584.1 or WP_074242374.1 | -
HACD6: 3-hydroxyacyl-CoA dehydrogenase (3-oxotetradecanoyl-CoA) | 3-Oxotetradecanoyl-CoA + H+ + NADH ⇌ (S)-3-Hydroxytetradecanoyl-CoA + NAD+ | cytosol | 1.1.1.35 | WP_074239699.1 or WP_074242417.1 | -
ECOAH6: 3-hydroxyacyl-CoA dehydratase (3-hydroxytetradecanoyl-CoA) | (S)-3-Hydroxytetradecanoyl-CoA ⇌ H2O + Trans-Tetradec-2-enoyl-CoA | cytosol | 4.2.1.74 | WP_074239527.1 or WP_074241002.1 | -
ACOAD6f: Acyl-CoA dehydrogenase (tetradecanoyl-CoA) | FAD + Tetradecanoyl-CoA (n-C14:0CoA) ⇌ FADH2 + Trans-Tetradec-2-enoyl-CoA | cytosol | 1.3.99.3 | WP_074239514.1 | -
CTECOAI6: 3-cis-2-trans-enoyl-CoA isomerase | Tetradecenoyl-CoA (n-C14:1CoA) ⇌ Trans-Tetradec-2-enoyl-CoA | cytosol | 5.3.3.8 | WP_074241002.1 | -
ACACT7r: Acetyl-CoA C-acyltransferase (tetradecanoyl-CoA) (r) | Acetyl-CoA + Tetradecanoyl-CoA (n-C14:0CoA) ⇌ 3-Oxohexadecanoyl-CoA + CoA | cytosol | 2.3.1.9 | WP_074237184.1 or WP_074240584.1 or WP_074242374.1 | -
HACD7: 3-hydroxyacyl-CoA dehydrogenase (3-oxohexadecanoyl-CoA) | 3-Oxohexadecanoyl-CoA + H+ + NADH ⇌ (S)-3-Hydroxyhexadecanoyl-CoA + NAD+ | cytosol | 1.1.1.35 | WP_074239699.1 or WP_074242417.1 | -
ECOAH7: 3-hydroxyacyl-CoA dehydratase (3-hydroxyhexadecanoyl-CoA) | (S)-3-Hydroxyhexadecanoyl-CoA ⇌ H2O + Trans-Hexadec-2-enoyl-CoA | cytosol | 4.2.1.74 | WP_074239527.1 or WP_074241002.1 | -
ACOAD7f: Acyl-CoA dehydrogenase (hexadecanoyl-CoA) | FAD + Palmitoyl-CoA (n-C16:0CoA) ⇌ FADH2 + Trans-Hexadec-2-enoyl-CoA | cytosol | 1.3.99.3 | WP_074239514.1 | -
CTECOAI7: 3-cis-2-trans-enoyl-CoA isomerase | Hexadecenoyl-CoA (n-C16:1CoA) ⇌ Trans-Hexadec-2-enoyl-CoA | cytosol | 5.3.3.8 | WP_074241002.1 | -
ACACT8r: Acetyl-CoA acyltransferase (hexadecanoyl-CoA), (r) | 3-Oxooctadecanoyl-CoA + CoA ⇌ Acetyl-CoA + Palmitoyl-CoA (n-C16:0CoA) | cytosol | - | WP_074237184.1 or WP_074240584.1 | -
ACCOAC: Acetyl-CoA carboxylase | Acetyl-CoA + ATP + Bicarbonate → ADP + H+ + Malonyl-CoA + Phosphate | cytosol | 6.4.1.2 | WP_074237283.1 and WP_074240648.1 | -
MCOATA: Malonyl-CoA-ACP transacylase | Acyl carrier protein + Malonyl-CoA ⇌ CoA + Malonyl-[acyl-carrier protein] | cytosol | 2.3.1.86 | WP_074240294.1 or (WP_012788038.1 and WP_074240294.1) | -
KAS14: Beta-ketoacyl-ACP synthase | Acetyl-ACP + H+ + Malonyl-[acyl-carrier protein] → Acyl carrier protein + Acetoacetyl-ACP + CO2 | cytosol | 2.3.1.86 | WP_074239846.1 or WP_074239857.1 or WP_074240287.1 or WP_074240365.1 or WP_074241131.1 or WP_074242571.1 | -
ACOATA: Acetyl-CoA ACP transacylase | Acyl carrier protein + Acetyl-CoA ⇌ Acetyl-ACP + CoA | cytosol | 2.3.1.86 | WP_074239846.1 or WP_074239857.1 or WP_074240287.1 or WP_074240365.1 or WP_074242571.1 | -
KAS15: Beta-ketoacyl-ACP synthase (2) | Acetyl-CoA + H+ + Malonyl-[acyl-carrier protein] → Acetoacetyl-ACP + CO2 + CoA | cytosol | 2.3.1.180 | WP_074239846.1 or WP_074240287.1 or WP_074240365.1 or WP_074242566.1 | -
KAS16: 3-hydroxy-myristoyl-ACP synthesis | Dodecanoyl-ACP (n-C12:0ACP) + 2 H+ + Malonyl-[acyl-carrier protein] + NADPH → (R)-3-Hydroxytetradecanoyl-[acyl-carrier protein] + Acyl carrier protein + CO2 + NADP+ | cytosol | - | (WP_074239857.1 and WP_074241476.1) or (WP_074240365.1 and WP_074241476.1) | -
MACPD: Malonyl-ACP decarboxylase | H+ + Malonyl-[acyl-carrier protein] → Acetyl-ACP + CO2 | cytosol | 4.1.1.87 | WP_074239846.1 or WP_074239857.1 or WP_074240287.1 or WP_074240365.1 or WP_074241131.1 | -
ACOAD5f: Acyl-CoA dehydrogenase (dodecanoyl-CoA) | Dodecanoyl-CoA (n-C12:0CoA) + FAD → Trans-Dodec-2-enoyl-CoA + FADH2 | cytosol | 1.3.99.3 | WP_074239514.1 | -
ECOAH5: 3-hydroxyacyl-CoA dehydratase (3-hydroxydodecanoyl-CoA) | (S)-3-Hydroxydodecanoyl-CoA ⇌ Trans-Dodec-2-enoyl-CoA + H2O | cytosol | 4.2.1.74 | WP_074239527.1 or WP_074241002.1 | -
ACOAD8f: Acyl-CoA dehydrogenase (octadecanoyl-CoA) | FAD + Stearoyl-CoA (n-C18:0CoA) ⇌ FADH2 + Trans-Octadec-2-enoyl-CoA | cytosol | - | WP_074239514.1 | -
CTECOAI8: 3-cis-2-trans-enoyl-CoA isomerase | Octadecenoyl-CoA (n-C18:1CoA) ⇌ Trans-Octadec-2-enoyl-CoA | cytosol | 5.3.3.8 | WP_074241002.1 | -
ECOAH8: 3-hydroxyacyl-CoA dehydratase (3-hydroxyoctadecanoyl-CoA) | (S)-3-Hydroxyoctadecanoyl-CoA ⇌ H2O + Trans-Octadec-2-enoyl-CoA | cytosol | 4.2.1.134 | WP_074241002.1 | -
HACD5: 3-hydroxyacyl-CoA dehydrogenase (3-oxododecanoyl-CoA) | 3-Oxododecanoyl-CoA + H+ + NADH ⇌ (S)-3-Hydroxydodecanoyl-CoA + NAD+ | cytosol | 1.1.1.35 | WP_074239699.1 or WP_074242417.1 | -
HACD8: 3-hydroxyacyl-CoA dehydrogenase (3-oxooctadecanoyl-CoA), peroxisomal | 3-Oxooctadecanoyl-CoA + H+ + NADH ⇌ (S)-3-Hydroxyoctadecanoyl-CoA + NAD+ | cytosol | 1.1.1.35 | WP_074239699.1 | -

Genes: WP_074237184.1, WP_074240584.1, WP_074242198.1, WP_074242374.1, WP_074237283.1, WP_074240648.1, WP_074239514.1, WP_074239846.1, WP_074239857.1, WP_074240287.1, WP_074240365.1, WP_074242571.1, WP_074241002.1, WP_074239527.1, WP_074239699.1, WP_074242417.1, WP_074241131.1, WP_074242566.1, WP_074241476.1, WP_074240294.1, WP_012788038.1